Multi-process regulation > circadian clock system > evening element regulation > transcriptional co-activator (LNK)
Panicum hallii, MapMan bin assignment (PLAZA 5.0)

Identifier: 27.1.6.1
Parent bin: Multi-process regulation > circadian clock system > evening element regulation

Genes assigned to this bin (2):
- Pahal.9G444700
- Pahal.5G333900
